UMP biosynthesis via de novo pathway in Zemynaea arenosa

Class: Pyrimidine metabolism. Proteins placed by automatic annotation (unreviewed entries).

Sub-pathway: (S)-dihydroorotate from bicarbonate
Step 1 of 3: carbamoyl-phosphate synthase (glutamine-hydrolyzing) (EC 6.3.5.5); glutaminase (EC 3.5.1.2). Genes: carA (E4L96_08805, A0A4Y9SII1)
  hydrogencarbonate + L-glutamine + 2 ATP + H2O = carbamoyl phosphate + L-glutamate + 2 ADP + phosphate + 2 H(+) [RHEA:18633]
  L-glutamine + H2O = L-glutamate + NH4(+) [RHEA:15889]
Step 1 of 3: carbamoyl-phosphate synthase (glutamine-hydrolyzing) (EC 6.3.5.5); carbamoyl-phosphate synthase (ammonia) (EC 6.3.4.16). Genes: carB (E4L96_08810, A0A4Y9SEN8)
  hydrogencarbonate + L-glutamine + 2 ATP + H2O = carbamoyl phosphate + L-glutamate + 2 ADP + phosphate + 2 H(+) [RHEA:18633]
  hydrogencarbonate + NH4(+) + 2 ATP = carbamoyl phosphate + 2 ADP + phosphate + 2 H(+) [RHEA:18029]
Step 2 of 3: aspartate carbamoyltransferase (EC 2.1.3.2). Genes: pyrB (E4L96_11195, A0A4Y9SFB6)
  carbamoyl phosphate + L-aspartate = N-carbamoyl-L-aspartate + phosphate + H(+) [RHEA:20013]
Step 3 of 3: dihydroorotase (EC 3.5.2.3). Genes: pyrC (E4L96_04460, A0A4Y9SJE7)
  (S)-dihydroorotate + H2O = N-carbamoyl-L-aspartate + H(+) [RHEA:24296]

Sub-pathway: orotate from (S)-dihydroorotate (quinone route)
Step 1 of 1: dihydroorotate dehydrogenase (quinone) (EC 1.3.5.2). Genes: pyrD (E4L96_20340, A0A4Y9RZN0)
  (S)-dihydroorotate + a quinone = orotate + a quinol [RHEA:30187]

Sub-pathway: UMP from orotate
Step 1 of 2: orotate phosphoribosyltransferase (EC 2.4.2.10). Genes: pyrE (E4L96_14880, A0A4Y9S7G8)
  orotidine 5'-phosphate + diphosphate = orotate + 5-phospho-alpha-D-ribose 1-diphosphate [RHEA:10380]
Step 2 of 2: orotidine-5'-phosphate decarboxylase (EC 4.1.1.23). Genes: pyrF (E4L96_06910, A0A4Y9SGW0)
  orotidine 5'-phosphate + H(+) = UMP + CO2 [RHEA:11596]
